superpathway of pyrimidine ribonucleotides de novo biosynthesis

Organism: Vitis vinifera
Source: GrapeCyc enzyme list, placed on PMN pathways by enzyme name (computationally predicted pathway/genome database)

Identifier: PWY0-162
Synonyms: pyrimidine biosynthesis
Pathway class: Pyrimidine Ribonucleotide De Novo Biosynthesis
Part of: superpathway of pyrimidine deoxyribonucleotides de novo biosynthesis
Sub-pathways: UTP and CTP de novo biosynthesis; UMP biosynthesis I
Linked pathways: L-glutamine -> L-glutamine biosynthesis I; L-aspartate -> L-aspartate biosynthesis; CTP -> UTP and CTP dephosphorylation I -> pyrimidine deoxyribonucleotides de novo biosynthesis I
Evidence in the reference record: computational

Summary (from the reference record of this pathway):
General Background Pyrimidine and purine nucleoside triphosphates are the activated precursors of DNA and RNA. The pyrimidine deoxyribonucleoside triphosphates dCTP and dTTP are incorporated into DNA while the ribonucleoside triphosphates CTP and UTP are incorporated into RNA. In addition, their diphosphates form activated derivatives of other molecules, such as UDP-α-D-glucose, CMP-3-deoxy-β-D-manno-octulosonate and dTDP-α-D-fucopyranose, for use in biosynthesis of polysaccharides, glycoproteins and phospholipids [PMID 9576794, 12369616, 16024685, 16669783]. In addition to de novo biosynthesis, salvage pathways reutilize exogenous free bases and nucleosides and some of the resulting pyrimidine nucleotides can enter the de novo biosynthesis pathways (see pyrimidine ribonucleosides salvage I, pyrimidine nucleobases salvage I and pyrimidine deoxyribonucleosides salvage). The de novo biosynthetic pathways consume relatively large amounts of high energy phosphate and reducing power, and thus organisms prefer to use salvage pathways when possible. However, the de novo biosynthetic pathways are necessary when exogenous precursors are limiting. In order to conserve resources, the de novo pathways are regulated both by allosteric enzymes and at the gene expression level. These essential, evolutionarily conserved biosynthetic and salvage pathways are found in both prokaryotes and eukaryotes. The pyrimidine nucleotide de novo biosynthetic pathway derives in part from the central metabolic precursors oxaloacetate and D-ribose 5-phosphate. L-aspartate, a precursor of pyrimidine ribonucleotides, is derived from oxaloacetate, which is generated in the TCA cycle. About This Pathway The de novo biosynthesis of UMP appears to be one of the most ancient biochemical pathways as it is evolutionary conserved in all species. The pathway converts hydrogencarbonate, L-glutamine, L-aspartate and 5-phospho-α-D-ribose 1-diphosphate (PRPP) to UMP (UMP), a pyrimidine nucleotide that can be subsequently converted to all other pyrimidine nucleotides. The enzyme UMP kinase catalyzes the phosphorylation of UMP to form UDP. The eukaryotic enzyme also catalyzes the phosphorylation of CMP to CDP, and was thus named UMP/CMP kinase [PMID 15604701]. The penultimate enzyme in this pathway, nucleoside diphosphate kinase (NDK), catalyzes a reaction in which the terminal phosphate of a nucleoside triphosphate is transferred to a nucleoside diphosphate - in this case, the transfer of a phosphate from the purine ATP to the pyrimidine UDP, forming UTP. The enzyme has a broad substrate specificity, and is involved in the biosynthesis of several nucleoside-triphosphates, including formation of CTP from CDP. Interconversion between thymidine and cytidine nucleotides is possible only at the level of nucleoside triphosphates, by the glutamine (or ammonia)-dependent enzyme CTP synthase.

Reaction steps:
[UMP biosynthesis I]
1. 2 ATP + L-glutamine + hydrogen carbonate + H2O => L-glutamate + carbamoyl phosphate + 2 ADP + phosphate + 2 H+ (EC 6.3.5.5; CARBPSYN-RXN)
   enzyme: carbamoyl phosphate synthetase, encoded by Vitvi06g00339, Vitvi04g01611
2. L-aspartate + carbamoyl phosphate => H+ + N-carbamoyl-L-aspartate + phosphate (EC 2.1.3.2; ASPCARBTRANS-RXN)
   enzyme: aspartate carbamoyltransferase, encoded by Vitvi19g00552
3. H+ + N-carbamoyl-L-aspartate => (S)-dihydroorotate + H2O (EC 3.5.2.3; DIHYDROOROT-RXN)
   enzyme: dihydroorotase, encoded by Vitvi12g00294
4. an electron-transfer quinone + (S)-dihydroorotate [in] => an electron-transfer quinol + orotate [in] (EC 1.3.5.2; DIHYDROOROTATE-DEHYDROGENASE-RXN; location: inner membrane (sensu Gram-negative Bacteria))
   enzyme: dihydroorotate dehydrogenase, encoded by Vitvi10g01470
5. 5-phospho-α-D-ribose 1-diphosphate + orotate => orotidine 5'-phosphate + diphosphate (EC 2.4.2.10; OROPRIBTRANS-RXN)
   enzyme: orotate phosphoribosyltransferase, encoded by Vitvi13g01485, Vitvi14g04365, Vitvi13g02353
6. orotidine 5'-phosphate + H+ => UMP + CO2 (EC 4.1.1.23; OROTPDECARB-RXN)
   enzyme: orotidine-5'-phosphate decarboxylase, encoded by Vitvi13g01485, Vitvi14g04365, Vitvi13g02353
[UTP and CTP de novo biosynthesis]
7. ATP + UMP => ADP + UDP (EC 2.7.4.22, 2.7.4.14; RXN-12002)
   enzyme: UMP kinase, encoded by Vitvi15g00890, Vitvi08g01538, Vitvi13g00728, Vitvi16g00746, Vitvi15g00373, Vitvi04g01645
8. ATP + UDP => ADP + UTP (EC 2.7.4.6; UDPKIN-RXN)
   no enzyme is linked to this step in the database
9. ATP + UTP + L-glutamine + H2O => 2 H+ + ADP + phosphate + CTP + L-glutamate (EC 6.3.4.2; CTPSYN-RXN)
   enzyme: CTP synthetase, encoded by Vitvi01g01236, Vitvi13g00574, Vitvi19g01776, Vitvi07g00387

Genes (18): Vitvi06g00339, Vitvi04g01611, Vitvi19g00552, Vitvi12g00294, Vitvi10g01470, Vitvi13g01485, Vitvi14g04365, Vitvi13g02353, Vitvi15g00890, Vitvi08g01538, Vitvi13g00728, Vitvi16g00746, Vitvi15g00373, Vitvi04g01645, Vitvi01g01236, Vitvi13g00574, Vitvi19g01776, Vitvi07g00387
